Oxidative phosphorylation in Citreimonas salinaria

Class: Energy metabolism. Proteins placed by automatic annotation (unreviewed entries).

Member: cytochrome-c oxidase (EC 7.1.1.9). Genes: SAMN05444340_1042 (A0A1H3HKK9), SAMN05444340_10618 (A0A1H3J3F3), SAMN05444340_10656 (A0A1H3J4N8), SAMN05444340_108115 (A0A1H3K2V3), SAMN05444340_11854 (A0A1H3MSG5), SAMN05444340_1233 (A0A1H3NCQ7), SAMN05444340_12325 (A0A1H3NE79), SAMN05444340_1452 (A0A1H3P327)
  4 Fe(II)-[cytochrome c] + O2 + 8 H(+)(in) = 4 Fe(III)-[cytochrome c] + 2 H2O + 4 H(+)(out) [RHEA:11436]
Other members. Genes: SAMN05444340_11851 (A0A1H3MU74), SAMN05444340_1293 (A0A1H3NSX1), SAMN05444340_13910 (A0A1H3NZS8)
